Membrane Lipid Metabolism in Desulfotomaculum intricatum NBRC 109411
Subsystem of EMBL GEMs Desulfotomaculum intricatum NBRC 109411, a genome-scale metabolic model of Desulfotomaculum intricatum NBRC 109411. It holds 32 reactions and 10 genes.
The model file names no subsystems; reactions are grouped by the subsystem or pathway that their identifiers have in BiGG, VMH, KEGG or MetaCyc, so a group may be only a fragment of its pathway.

1. Acetyl-CoA C-acetyltransferase (ACACT1r), EC 2.3.1.9
   2 Acetyl-CoA <-> Acetoacetyl-CoA + CoA  (cytosol)
   Genes: WP_066635514.1 or WP_066635723.1

2. 3-hydroxyacyl-CoA dehydrogenase (acetoacetyl-CoA) (HACD1), EC 1.1.1.35
   Acetoacetyl-CoA + H+ + NADH <-> (S)-3-Hydroxybutanoyl-CoA + NAD+  (cytosol)
   Genes: WP_082788964.1

3. 3-hydroxyacyl-CoA dehydratase (3-hydroxybutanoyl-CoA) (ECOAH1), EC 4.2.1.55
   (S)-3-Hydroxybutanoyl-CoA <-> Crotonoyl-CoA + H2O  (cytosol)
   Genes: WP_066635559.1

4. Acyl-CoA dehydrogenase (butanoyl-CoA) (ACOAD1f), EC 1.3.99.3
   Butanoyl-CoA + FAD <-> Crotonoyl-CoA + FADH2  (cytosol)

5. Acetyl-CoA C-acyltransferase (butanoyl-CoA) (r) (ACACT2r), EC 2.3.1.9
   Acetyl-CoA + Butanoyl-CoA <-> 3-Oxohexanoyl-CoA + CoA  (cytosol)
   Genes: WP_066635723.1

6. 3-hydroxyacyl-CoA dehydrogenase (3-oxohexanoyl-CoA) (HACD2), EC 1.1.1.35
   3-Oxohexanoyl-CoA + H+ + NADH <-> (S)-3-Hydroxyhexanoyl-CoA + NAD+  (cytosol)
   Genes: WP_082788964.1

7. 3-hydroxyacyl-CoA dehydratase (3-hydroxyhexanoyl-CoA) (ECOAH2), EC 4.2.1.74
   (S)-3-Hydroxyhexanoyl-CoA <-> H2O + Trans-Hex-2-enoyl-CoA  (cytosol)
   Genes: WP_066635559.1

8. Acyl-CoA dehydrogenase (hexanoyl-CoA) (ACOAD2f), EC 1.3.99.3
   FAD + Hexanoyl-CoA (n-C6:0CoA) <-> FADH2 + Trans-Hex-2-enoyl-CoA  (cytosol)

9. Acetyl-CoA carboxylase (ACCOAC), EC 6.4.1.2
   Acetyl-CoA + ATP + Bicarbonate -> ADP + H+ + Malonyl-CoA + Phosphate  (cytosol)
   Genes: WP_066639874.1 and WP_066639876.1

10. Malonyl-CoA-ACP transacylase (MCOATA), EC 2.3.1.86
   Acyl carrier protein + Malonyl-CoA <-> CoA + Malonyl-[acyl-carrier protein]  (cytosol)
   Genes: WP_066639343.1 and WP_066639349.1

11. Beta-ketoacyl-ACP synthase (KAS14), EC 2.3.1.86
   Acetyl-ACP + H+ + Malonyl-[acyl-carrier protein] -> Acyl carrier protein + Acetoacetyl-ACP + CO2  (cytosol)
   Genes: WP_066639341.1 or WP_066639351.1

12. Acetyl-CoA ACP transacylase (ACOATA), EC 2.3.1.86
   Acyl carrier protein + Acetyl-CoA <-> Acetyl-ACP + CoA  (cytosol)
   Genes: WP_066639341.1 or WP_066639351.1

13. Beta-ketoacyl-ACP synthase (2) (KAS15), EC 2.3.1.180
   Acetyl-CoA + H+ + Malonyl-[acyl-carrier protein] -> Acetoacetyl-ACP + CO2 + CoA  (cytosol)
   Genes: WP_066639341.1 or WP_066639351.1

14. Malonyl-ACP decarboxylase (MACPD), EC 4.1.1.87
   H+ + Malonyl-[acyl-carrier protein] -> Acetyl-ACP + CO2  (cytosol)
   Genes: WP_066639341.1 or WP_066639351.1

15. Acyl-CoA dehydrogenase (octanoyl-CoA) (ACOAD3f), EC 1.3.99.3
   FAD + Octanoyl-CoA (n-C8:0CoA) <-> FADH2 + Trans-Oct-2-enoyl-CoA  (cytosol)

16. 3-hydroxyacyl-CoA dehydratase (3-hydroxyoctanoyl-CoA) (ECOAH3), EC 4.2.1.74
   (S)-3-Hydroxyoctanoyl-CoA <-> H2O + Trans-Oct-2-enoyl-CoA  (cytosol)
   Genes: WP_066635559.1

17. Acyl-CoA dehydrogenase (dodecanoyl-CoA) (ACOAD5f), EC 1.3.99.3
   Dodecanoyl-CoA (n-C12:0CoA) + FAD -> Trans-Dodec-2-enoyl-CoA + FADH2  (cytosol)

18. 3-hydroxyacyl-CoA dehydratase (3-hydroxydodecanoyl-CoA) (ECOAH5), EC 4.2.1.74
   (S)-3-Hydroxydodecanoyl-CoA <-> Trans-Dodec-2-enoyl-CoA + H2O  (cytosol)
   Genes: WP_066635559.1

19. Acyl-CoA dehydrogenase (octadecanoyl-CoA) (ACOAD8f)
   FAD + Stearoyl-CoA (n-C18:0CoA) <-> FADH2 + Trans-Octadec-2-enoyl-CoA  (cytosol)

20. 3-cis-2-trans-enoyl-CoA isomerase (CTECOAI8), EC 5.3.3.8
   Octadecenoyl-CoA (n-C18:1CoA) <-> Trans-Octadec-2-enoyl-CoA  (cytosol)
   Genes: WP_066635559.1

21. 3-hydroxyacyl-CoA dehydratase (3-hydroxyoctadecanoyl-CoA) (ECOAH8), EC 4.2.1.134
   (S)-3-Hydroxyoctadecanoyl-CoA <-> H2O + Trans-Octadec-2-enoyl-CoA  (cytosol)
   Genes: WP_066635559.1

22. 3-cis-2-trans-enoyl-CoA isomerase (CTECOAI6), EC 5.3.3.8
   Tetradecenoyl-CoA (n-C14:1CoA) <-> Trans-Tetradec-2-enoyl-CoA  (cytosol)
   Genes: WP_066635559.1

23. 3-hydroxyacyl-CoA dehydratase (3-hydroxytetradecanoyl-CoA) (ECOAH6), EC 4.2.1.74
   (S)-3-Hydroxytetradecanoyl-CoA <-> H2O + Trans-Tetradec-2-enoyl-CoA  (cytosol)
   Genes: WP_066635559.1

24. 3-cis-2-trans-enoyl-CoA isomerase (CTECOAI7), EC 5.3.3.8
   Hexadecenoyl-CoA (n-C16:1CoA) <-> Trans-Hexadec-2-enoyl-CoA  (cytosol)
   Genes: WP_066635559.1

25. 3-hydroxyacyl-CoA dehydratase (3-hydroxyhexadecanoyl-CoA) (ECOAH7), EC 4.2.1.74
   (S)-3-Hydroxyhexadecanoyl-CoA <-> H2O + Trans-Hexadec-2-enoyl-CoA  (cytosol)
   Genes: WP_066635559.1

26. 3-hydroxyacyl-CoA dehydrogenase (3-oxooctanoyl-CoA) (HACD3), EC 1.1.1.35
   3-Oxooctanoyl-CoA + H+ + NADH <-> (S)-3-Hydroxyoctanoyl-CoA + NAD+  (cytosol)
   Genes: WP_082788964.1

27. 3-hydroxyacyl-CoA dehydrogenase (3-oxodecanoyl-CoA) (HACD4), EC 1.1.1.35
   3-Oxodecanoyl-CoA + H+ + NADH <-> (S)-3-Hydroxydecanoyl-CoA + NAD+  (cytosol)
   Genes: WP_082788964.1

28. 3-hydroxyacyl-CoA dehydratase (3-hydroxydecanoyl-CoA) (ECOAH4), EC 4.2.1.74
   (S)-3-Hydroxydecanoyl-CoA <-> Trans-Dec-2-enoyl-CoA + H2O  (cytosol)
   Genes: WP_066635559.1

29. 3-hydroxyacyl-CoA dehydrogenase (3-oxododecanoyl-CoA) (HACD5), EC 1.1.1.35
   3-Oxododecanoyl-CoA + H+ + NADH <-> (S)-3-Hydroxydodecanoyl-CoA + NAD+  (cytosol)
   Genes: WP_082788964.1

30. 3-hydroxyacyl-CoA dehydrogenase (3-oxotetradecanoyl-CoA) (HACD6), EC 1.1.1.35
   3-Oxotetradecanoyl-CoA + H+ + NADH <-> (S)-3-Hydroxytetradecanoyl-CoA + NAD+  (cytosol)
   Genes: WP_082788964.1

31. 3-hydroxyacyl-CoA dehydrogenase (3-oxohexadecanoyl-CoA) (HACD7), EC 1.1.1.35
   3-Oxohexadecanoyl-CoA + H+ + NADH <-> (S)-3-Hydroxyhexadecanoyl-CoA + NAD+  (cytosol)
   Genes: WP_082788964.1

32. 3-hydroxyacyl-CoA dehydrogenase (3-oxooctadecanoyl-CoA), peroxisomal (HACD8), EC 1.1.1.35
   3-Oxooctadecanoyl-CoA + H+ + NADH <-> (S)-3-Hydroxyoctadecanoyl-CoA + NAD+  (cytosol)
   Genes: WP_082788964.1

Genes: WP_066635514.1, WP_066635723.1, WP_066639874.1, WP_066639876.1, WP_066639341.1, WP_066639351.1, WP_066635559.1, WP_082788964.1, WP_066639343.1, WP_066639349.1